Pathway: Lysine degradation - Blastochloris tepida
KEGG pathway blag00310
Organism: Blastochloris tepida (Prokaryotes > Bacteria > Alphaproteobacteria > Blastochloris)
The steps and any description are KEGG's general ones. This genome's genes are matched to them by orthology.
Class: Metabolism > Amino acid metabolism

## Reactions
* 5-Oxopentanoate <=> Glutarate. 5-Oxopentanoate + NAD+ + H2O <=> Glutarate + NADH + H+ (R02401, EC 1.2.1.20). Catalysed by succinate-semialdehyde dehydrogenase / glutarate-semialdehyde dehydrogenase: gabD4 (BLTE_16780).
* Glutaryl-CoA => Crotonoyl-CoA. Glutaryl-CoA + Electron-transferring flavoprotein <=> Crotonoyl-CoA + Reduced electron-transferring flavoprotein + CO2 (R02488, EC 1.3.8.6). Catalysed by glutaryl-CoA dehydrogenase: BLTE_16550.
* Crotonoyl-CoA => (S)-3-Hydroxybutanoyl-CoA. (S)-3-Hydroxybutanoyl-CoA <=> Crotonoyl-CoA + H2O (R03026, EC 4.2.1.17). Catalysed by enoyl-CoA hydratase: BLTE_29300.
* Acetoacetyl-CoA => Acetyl-CoA. 2 Acetyl-CoA <=> CoA + Acetoacetyl-CoA (R00238, EC 2.3.1.9). Catalysed by acetyl-CoA C-acetyltransferase: BLTE_16400, BLTE_19480, BLTE_26980, atoB (BLTE_34340).
* D-Lysine <=> 6-Amino-2-oxohexanoate (R13034). Catalysed by D-lysine oxidase: BLTE_22960.
* [Dihydrolipoyllysine-residue succinyltransferase] S-glutaryldihydrolipoyllysine => Glutaryl-CoA. Glutaryl-CoA + Enzyme N6-(dihydrolipoyl)lysine <=> CoA + [Dihydrolipoyllysine-residue succinyltransferase] S-glutaryldihydrolipoyllysine (R02571, EC 2.3.1.61). Catalysed by 2-oxoglutarate dehydrogenase E2 component (dihydrolipoamide succinyltransferase): sucB (BLTE_31030).
* Enzyme N6-(dihydrolipoyl)lysine => Enzyme N6-(lipoyl)lysine. Enzyme N6-(dihydrolipoyl)lysine + NAD+ <=> Enzyme N6-(lipoyl)lysine + NADH + H+ (R07618, EC 1.8.1.4). Catalysed by dihydrolipoyl dehydrogenase: BLTE_18680, lpdA (BLTE_31010).
* 5-Aminopentanal => 5-Aminopentanoate. 5-Aminopentanal + NAD+ + H2O <=> 5-Aminopentanoate + NADH + H+ (R12215, EC 1.2.1.19). Catalysed by aminobutyraldehyde dehydrogenase: BLTE_16690.
* L-Lysine <=> (3S)-3,6-Diaminohexanoate (R00461, EC 5.4.3.2). Catalysed by lysine 2,3-aminomutase: BLTE_31530.
* D-Lysine <=> 6-Amino-2-oxohexanoate. D-Lysine + 2-Oxo acid <=> 6-Amino-2-oxohexanoate + D-Amino acid (R02851, EC 2.6.1.21). Catalysed by D-alanine transaminase: BLTE_18560.
